Pathway: Pyruvate metabolism - Amphiprion ocellaris (clown anemonefish)
KEGG pathway aoce00620
Organism: Amphiprion ocellaris (clown anemonefish) (Eukaryotes > Animals > Fishes > other Teleostei)
The steps and any description are KEGG's general ones. This genome's genes are matched to them by orthology.
Class: Metabolism > Carbohydrate metabolism

Pyruvate oxidation, pyruvate => acetyl-CoA (module M00307, complete in this genome):
1) Pyruvate + Thiamin diphosphate => 2-(alpha-Hydroxyethyl)thiamine diphosphate. Pyruvate + Thiamin diphosphate <=> 2-(alpha-Hydroxyethyl)thiamine diphosphate + CO2 (R00014, EC 1.2.4.1). Catalysed by pyruvate dehydrogenase E1 component subunit alpha: pdha1b (111564564), pdha1a (111573817); pyruvate dehydrogenase E1 component subunit beta: pdhb (111575268).
2) 2-(alpha-Hydroxyethyl)thiamine diphosphate + Enzyme N6-(lipoyl)lysine <=> [Dihydrolipoyllysine-residue acetyltransferase] S-acetyldihydrolipoyllysine + Thiamin diphosphate (R03270, EC 1.2.4.1). Catalysed by pyruvate dehydrogenase E1 component subunit alpha: pdha1b, pdha1a; pyruvate dehydrogenase E1 component subunit beta: pdhb.
3) [Dihydrolipoyllysine-residue acetyltransferase] S-acetyldihydrolipoyllysine <=> Acetyl-CoA + Enzyme N6-(dihydrolipoyl)lysine. Acetyl-CoA + Enzyme N6-(dihydrolipoyl)lysine <=> CoA + [Dihydrolipoyllysine-residue acetyltransferase] S-acetyldihydrolipoyllysine (R02569, EC 2.3.1.12). Catalysed by pyruvate dehydrogenase E2 component (dihydrolipoyllysine-residue acetyltransferase): 111580783, dlat (111580642).
Alternative to steps 1-3: Pyruvate => Acetyl-CoA. Pyruvate + CoA + NAD+ <=> Acetyl-CoA + CO2 + NADH + H+ (R00209, EC 1.2.1.104). Catalysed by pyruvate dehydrogenase E1 component subunit alpha: pdha1b, pdha1a; pyruvate dehydrogenase E1 component subunit beta: pdhb; dihydrolipoyl dehydrogenase: dldh (111567523); pyruvate dehydrogenase E2 component (dihydrolipoyllysine-residue acetyltransferase): 111580783, dlat.
4) Enzyme N6-(dihydrolipoyl)lysine <=> Enzyme N6-(lipoyl)lysine. Enzyme N6-(dihydrolipoyl)lysine + NAD+ <=> Enzyme N6-(lipoyl)lysine + NADH + H+ (R07618, EC 1.8.1.4). Catalysed by dihydrolipoyl dehydrogenase: dldh.

Further reactions:
(S)-Malate <=> Pyruvate + CO2. (S)-Malate + NADP+ <=> Pyruvate + CO2 + NADPH + H+ (R00216, EC 1.1.1.40). Catalysed by malate dehydrogenase (oxaloacetate-decarboxylating)(NADP+): me1 (111575794), me3 (111570941).
Oxaloacetate <=> (S)-Malate. (S)-Malate + NAD+ <=> Oxaloacetate + NADH + H+ (R00342, EC 1.1.1.37). Catalysed by malate dehydrogenase: 111583457, mdh1ab (111585118); malate dehydrogenase: mdh2 (111562480).
Phosphoenolpyruvate => Pyruvate. ATP + Pyruvate <=> ADP + Phosphoenolpyruvate (R00200, EC 2.7.1.40). Catalysed by pyruvate kinase: pkma (111567617), pkmb (111587605), pklr (111567467).
Acetyl phosphate => Acetate. Acetyl phosphate + H2O <=> Acetate + Orthophosphate (R00317, EC 3.6.1.7). Catalysed by acylphosphatase: 111565268, acyp2 (111563962), acyp1 (111574575).
Acetate <=> Acetyl adenylate. ATP + Acetate <=> Diphosphate + Acetyl adenylate (R00316, EC 6.2.1.1). Catalysed by acetyl-CoA synthetase: acss1 (111578734), acss2 (111584420), acss2l (111570821), 111566658.
Acetyl adenylate <=> Acetyl-CoA. Acetyl adenylate + CoA <=> AMP + Acetyl-CoA (R00236, EC 6.2.1.1). Catalysed by acetyl-CoA synthetase: acss1, acss2, acss2l, 111566658.
Acetyl-CoA => Acetoacetyl-CoA. 2 Acetyl-CoA <=> CoA + Acetoacetyl-CoA (R00238, EC 2.3.1.9). Catalysed by acetyl-CoA C-acetyltransferase: acat1 (111583607), acat2 (111574222).
(S)-Malate <=> Pyruvate. (S)-Malate + NAD+ <=> Pyruvate + CO2 + NADH + H+ (R00214, EC 1.1.1.38). Catalysed by malate dehydrogenase (oxaloacetate-decarboxylating): me2 (111572191).
Pyruvate => Oxaloacetate. ATP + Pyruvate + HCO3- <=> ADP + Orthophosphate + Oxaloacetate (R00344, EC 6.4.1.1). Catalysed by pyruvate carboxylase: pcxb (111578532).
Acetyl-CoA => Malonyl-CoA. ATP + Acetyl-CoA + HCO3- <=> ADP + Orthophosphate + Malonyl-CoA (R00742, EC 6.4.1.2). Catalysed by acetyl-CoA carboxylase / biotin carboxylase 2: acacb (111568287); acetyl-CoA carboxylase / biotin carboxylase 1: acaca (111571760).
(R)-Lactate => Pyruvate. (R)-Lactate + 2 Ferricytochrome c <=> Pyruvate + 2 Ferrocytochrome c + 2 H+ (R00197, EC 1.1.2.4). Catalysed by D-lactate dehydrogenase (cytochrome): ldhd (111585281).
Phosphoenolpyruvate => Pyruvate. Nucleoside triphosphate + Pyruvate <=> NDP + Phosphoenolpyruvate (R02320, EC 2.7.1.40). Catalysed by pyruvate kinase: pkma, pkmb, pklr.
Oxaloacetate <=> Phosphoenolpyruvate. GTP + Oxaloacetate <=> GDP + Phosphoenolpyruvate + CO2 (R00431, EC 4.1.1.32). Catalysed by phosphoenolpyruvate carboxykinase (GTP): pck1 (111566859), pck2 (111579341).
Oxaloacetate <=> Phosphoenolpyruvate. ITP + Oxaloacetate <=> IDP + Phosphoenolpyruvate + CO2 (R00726, EC 4.1.1.32). Catalysed by phosphoenolpyruvate carboxykinase (GTP): pck1, pck2.
(S)-Malate <=> Fumarate. (S)-Malate <=> Fumarate + H2O (R01082, EC 4.2.1.2). Catalysed by fumarate hydratase, class II: fh (111564942).
(S)-Lactate <=> Pyruvate. (S)-Lactate + NAD+ <=> Pyruvate + NADH + H+ (R00703, EC 1.1.1.27). Catalysed by L-lactate dehydrogenase: ldhba (111573496), ldha (111574434), ldhbb (111566779).
Ethanol <=> Acetaldehyde. Ethanol + NADP+ <=> Acetaldehyde + NADPH + H+ (R00746, EC 1.1.1.2). Catalysed by alcohol dehydrogenase (NADP+): akr1a1b (111576142), akr1a1a (111584853).
Acetaldehyde <=> Acetate. Acetaldehyde + NAD+ + H2O <=> Acetate + NADH + H+ (R00710, EC 1.2.1.3). Catalysed by aldehyde dehydrogenase (NAD+): aldh16a1 (111566376), aldh2 (111569451), 111581222, 111581226, aldh3a2b (111580865); aldehyde dehydrogenase family 9 member A1: aldh9a1a.1 (111576143), aldh9a1b (111587224); aldehyde dehydrogenase family 7 member A1: aldh7a1 (111565984).
Ethanol <=> Acetaldehyde. Ethanol + NAD+ <=> Acetaldehyde + NADH + H+ (R00754, EC 1.1.1.1). Catalysed by S-(hydroxymethyl)glutathione dehydrogenase / alcohol dehydrogenase: 111562574, 111562590, 111562591, 111562592, 111562593, 111588371, 111588373, 111568344.
(R)-S-Lactoylglutathione => (R)-Lactate. (R)-S-Lactoylglutathione + H2O <=> Glutathione + (R)-Lactate (R01736, EC 3.1.2.6). Catalysed by hydroxyacylglutathione hydrolase: 111578207, hagh (111578204).
(R)-Lactaldehyde <=> Methylglyoxal. (R)-Lactaldehyde + NAD+ <=> Methylglyoxal + NADH + H+ (R02527, EC 1.1.1.79). Catalysed by glyoxylate/hydroxypyruvate reductase: grhprb (111567851), grhpra (111572164).
(R)-S-Lactoylglutathione <=> Methylglyoxal. (R)-S-Lactoylglutathione <=> Glutathione + Methylglyoxal (R02530, EC 4.4.1.5). Catalysed by lactoylglutathione lyase: glo1 (111563336), 111574553.

Compounds on the reference map, across all species:
Pyruvate; Acetyl-CoA; Acetate; Oxaloacetate; Succinate; Formate; Thiamin diphosphate; Phosphoenolpyruvate; Malonyl-CoA; Acetaldehyde; Fumarate; (S)-Malate; (S)-Lactate; Acetyl phosphate; (R)-Lactate; Acetoacetyl-CoA; (S)-Lactaldehyde; Ethanol; Methylglyoxal; (R)-Lactaldehyde; (R)-2-Hydroxybutane-1,2,4-tricarboxylate; (R)-2-Ethylmalate; alpha-Isopropylmalate; Acetylenedicarboxylate; (R)-S-Lactoylglutathione; 2-Hydroxyethylenedicarboxylate; 2-(alpha-Hydroxyethyl)thiamine diphosphate; Acetyl adenylate; 2-Propylmalate; Enzyme N6-(lipoyl)lysine; Enzyme N6-(dihydrolipoyl)lysine; [Dihydrolipoyllysine-residue acetyltransferase] S-acetyldihydrolipoyllysine

Modules complete in this genome:
Pyruvate oxidation, pyruvate => acetyl-CoA (M00307)

Related pathways:
Glycolysis / Gluconeogenesis; Citrate cycle (TCA cycle); Fatty acid biosynthesis; Alanine, aspartate and glutamate metabolism; Glycine, serine and threonine metabolism; Valine, leucine and isoleucine biosynthesis; Glyoxylate and dicarboxylate metabolism; Propanoate metabolism; Butanoate metabolism; Nicotinate and nicotinamide metabolism
